L-proline degradation into L-glutamate in Cuculus canorus

Class: Amino-acid degradation. Proteins placed by automatic annotation (unreviewed entries).

Sub-pathway: L-glutamate from L-proline
Step 2 of 2: L-glutamate gamma-semialdehyde dehydrogenase (EC 1.2.1.88). Genes: N303_01357 (A0A091FSX7)
  L-glutamate 5-semialdehyde + NAD(+) + H2O = L-glutamate + NADH + 2 H(+) [RHEA:30235]
